Glycine cleavage in Methylibium petroleiphilum PM1

Genome GCF_000015725.1 (Betaproteobacteria); 5 of 5 orthologous groups present.

- GcvP1, Glycine cleavage system protein P (pyridoxal-binding), N-terminal domain (COG0403; EC 1.4.4.2): MPE_RS07220 (WP_011829030.1, 1003 aa)
  N(6)-[(R)-lipoyl]-L-lysyl-[glycine-cleavage complex H protein] + glycine + H(+) = N(6)-[(R)-S(8)-aminomethyldihydrolipoyl]-L-lysyl-[glycine-cleavage complex H protein] + CO2
- GcvP2, Glycine cleavage system protein P (pyridoxal-binding), C-terminal domain (COG1003; EC 1.4.4.2): MPE_RS07220 (WP_011829030.1, 1003 aa)
  N(6)-[(R)-lipoyl]-L-lysyl-[glycine-cleavage complex H protein] + glycine + H(+) = N(6)-[(R)-S(8)-aminomethyldihydrolipoyl]-L-lysyl-[glycine-cleavage complex H protein] + CO2
- GcvT, Glycine cleavage system protein T (aminomethyltransferase) (COG0404; EC 2.1.2.10): MPE_RS07230 (WP_011829032.1, 381 aa)
  N(6)-[(R)-S(8)-aminomethyldihydrolipoyl]-L-lysyl-[protein] + (6S)-5,6,7,8-tetrahydrofolate = N(6)-[(R)-dihydrolipoyl]-L-lysyl-[protein] + (6R)-5,10-methylene-5,6,7,8-tetrahydrofolate + NH4(+)
- GcvH, Glycine cleavage system protein H (lipoate-binding) (COG0509): MPE_RS07225 (WP_011829031.1, 124 aa)
- Lpd, Dihydrolipoyl dehydrogenase (COG1249; EC 1.8.1.4): MPE_RS10145 (WP_011829605.1, 475 aa), MPE_RS10705 (WP_011829717.1, 459 aa), MPE_RS10715 (WP_011829719.1, 595 aa), MPE_RS12730 (WP_011830112.1, 481 aa)
  N(6)-[(R)-dihydrolipoyl]-L-lysyl-[protein] + NAD(+) = N(6)-[(R)-lipoyl]-L-lysyl-[protein] + NADH + H(+)
